Pathway: Propanoate metabolism - Eubacterium limosum
KEGG pathway elim00640
Organism: Eubacterium limosum (Prokaryotes > Bacteria > Clostridia > Eubacterium)
Genes are placed on KEGG's reference pathway by orthology. The organism may not use every step.
Class: Metabolism > Carbohydrate metabolism

Reactions:
- Propanoyl-CoA <=> Propenoyl-CoA. Electron-transferring flavoprotein + Propanoyl-CoA <=> Reduced electron-transferring flavoprotein + Propenoyl-CoA (R04432, EC 1.3.8.1). Catalysed by butyryl-CoA dehydrogenase: B2M23_01180, B2M23_04595, B2M23_07600.
- Oxaloacetate + Propanoyl-CoA <=> 2-Methylcitrate. 2-Methylcitrate + CoA <=> Propanoyl-CoA + Oxaloacetate + H2O (R00931, EC 2.3.3.5). Catalysed by 2-methylcitrate synthase: B2M23_17935.
- (Z)-But-2-ene-1,2,3-tricarboxylate <=> (2S,3R)-3-Hydroxybutane-1,2,3-tricarboxylate. (2S,3R)-3-Hydroxybutane-1,2,3-tricarboxylate <=> (Z)-But-2-ene-1,2,3-tricarboxylate + H2O (R04425, EC 4.2.1.99). Catalysed by aconitate hydratase A / 2-methylisocitrate dehydratase: B2M23_07205.
- Propanoyl-CoA => 2-Oxobutanoate. 2 Oxidized ferredoxin + 2-Oxobutanoate + CoA <=> 2 Reduced ferredoxin + Propanoyl-CoA + CO2 + 2 H+ (R01199, EC 1.2.7.1). Catalysed by pyruvate ferredoxin oxidoreductase alpha subunit: porA (B2M23_03555), porA (B2M23_04445); pyruvate ferredoxin oxidoreductase beta subunit: B2M23_03560, B2M23_04450; pyruvate ferredoxin oxidoreductase delta subunit: B2M23_03550, B2M23_04440; pyruvate ferredoxin oxidoreductase gamma subunit: B2M23_03545, B2M23_04435.
- Propanoyl phosphate <=> Propanoyl-CoA. Propanoyl-CoA + Orthophosphate <=> Propanoyl phosphate + CoA (R00921, EC 2.3.1.8). Catalysed by putative phosphotransacetylase: B2M23_06165, B2M23_09570.
- Enzyme N6-(dihydrolipoyl)lysine => Enzyme N6-(lipoyl)lysine. Enzyme N6-(dihydrolipoyl)lysine + NAD+ <=> Enzyme N6-(lipoyl)lysine + NADH + H+ (R07618, EC 1.8.1.4). Catalysed by dihydrolipoyl dehydrogenase: B2M23_04870, B2M23_13215.
- Propanoate <=> Propanoyl-CoA. Acetyl-CoA + Propanoate <=> Acetate + Propanoyl-CoA (R00928, EC 2.8.3.1). Catalysed by propionate CoA-transferase: B2M23_07595.
- Propanoate <=> Propanoyl phosphate. ATP + Propanoate <=> ADP + Propanoyl phosphate (R01353, EC 2.7.2.1). Catalysed by acetate kinase: B2M23_14425.
- Acetyl-CoA => Malonyl-CoA. ATP + Acetyl-CoA + HCO3- <=> ADP + Orthophosphate + Malonyl-CoA (R00742, EC 6.4.1.2). Catalysed by acetyl-CoA carboxylase, biotin carboxylase subunit: B2M23_15195; acetyl-CoA carboxylase carboxyl transferase subunit alpha: B2M23_15205; acetyl-CoA carboxylase carboxyl transferase subunit beta: B2M23_15200; acetyl-CoA carboxylase biotin carboxyl carrier protein: B2M23_15190.
- Hydroxyacetone => Propane-1,2-diol. Propane-1,2-diol + NAD+ <=> Hydroxyacetone + NADH + H+ (R10717, EC 1.1.1.6). Catalysed by glycerol dehydrogenase: gldA (B2M23_09050), gldA (B2M23_15100).
- Propane-1,2-diol <=> (S)-Lactaldehyde. Propane-1,2-diol + NAD+ <=> (S)-Lactaldehyde + NADH + H+ (R02257, EC 1.1.1.77). Catalysed by lactaldehyde reductase: B2M23_15995.
- (S)-Lactaldehyde <=> Methylglyoxal. (S)-Lactaldehyde + NAD+ <=> Methylglyoxal + NADH + H+ (R10715, EC 1.1.1.6). Catalysed by glycerol dehydrogenase: gldA.
- Propane-1,2-diol => Propanal. Propane-1,2-diol <=> Propanal + H2O (R02376, EC 4.2.1.28). Catalysed by propanediol dehydratase large subunit: pduC (B2M23_06135); propanediol dehydratase medium subunit: pduD (B2M23_06140); propanediol dehydratase small subunit: pduE (B2M23_06145).
- Propanal => Propane-1-ol. Propane-1-ol + NAD+ <=> Propanal + NADH + H+ (R02377, EC 1.1.1.202). Catalysed by 1-propanol dehydrogenase: B2M23_20225.
- Propanal => Propanoyl-CoA. Propanal + NAD+ + CoA <=> Propanoyl-CoA + NADH + H+ (R09097, EC 1.2.1.87). Catalysed by propionaldehyde dehydrogenase: B2M23_06190.
- (S)-Lactate <=> Lactoyl-CoA. Lactoyl-CoA + Propanoate <=> (S)-Lactate + Propanoyl-CoA (R01449, EC 2.8.3.1). Catalysed by propionate CoA-transferase: B2M23_07595.
